AGORA2 Citrobacter freundii FDAARGOS 61: Lysine metabolism
Organism: Citrobacter freundii FDAARGOS 61
10 reactions and 7 genes.

1. dihydrodipicolinate synthase (DHDPS), EC 4.3.3.7
   L-Aspartate 4-semialdehyde + Pyruvate -> 2,3-Dihydrodipicolinate + 2 H2O + H+  (cytosol)
   MetaNetX MNXR1557

2. Dihydrodipicolinate reductase (NADPH), reversible (DHDPRyr), EC 1.3.1.26
   2,3-Dihydrodipicolinate + H+ + NADPH <-> NADP+ + 2,3,4,5-Tetrahydrodipicolinate  (cytosol)

3. tetrahydrodipicolinate succinylase (THDPS), EC 2.3.1.117
   H2O + Succinyl-CoA + 2,3,4,5-Tetrahydrodipicolinate -> CoA + N-Succinyl-2-L-amino-6-oxoheptanedioate  (cytosol)
   Genes: Citrobacter_freundii_FDAARGOS_61__.RAST.CDS.94
   MetaNetX MNXR5036

4. succinyldiaminopimelate transaminase (SDPTA), EC 2.6.1.17
   2-Oxoglutarate + N-Succinyl-LL-2,6-diaminoheptanedioate <-> L-glutamate + N-Succinyl-2-L-amino-6-oxoheptanedioate  (cytosol)
   Genes: Citrobacter_freundii_FDAARGOS_61__.RAST.CDS.1438
   MetaNetX MNXR32377

5. L-2-Amino-6-oxopimelate conversion to 2,3,4,5-Tetrahydrodipicolinate (spontaneous) (L2A6ODs)
   L-2-Amino-6-oxopimelate -> H2O + H+ + 2,3,4,5-Tetrahydrodipicolinate  (cytosol)
   MetaNetX MNXR15641

6. succinyl-diaminopimelate desuccinylase (SDPDS), EC 3.5.1.18
   H2O + N-Succinyl-LL-2,6-diaminoheptanedioate -> LL-2,6-Diaminoheptanedioate + Succinate  (cytosol)
   Genes: Citrobacter_freundii_FDAARGOS_61__.RAST.CDS.2483
   MetaNetX MNXR4792

7. diaminopimelate epimerase (DAPE), EC 5.1.1.7
   LL-2,6-Diaminoheptanedioate <-> meso-2,6-Diaminoheptanedioate  (cytosol)
   Genes: Citrobacter_freundii_FDAARGOS_61__.RAST.CDS.979
   MetaNetX MNXR1432

8. diaminopimelate decarboxylase (DAPDC), EC 4.1.1.20
   meso-2,6-Diaminoheptanedioate + H+ -> CO2 + L-lysine  (cytosol)
   Genes: Citrobacter_freundii_FDAARGOS_61__.RAST.CDS.2051
   MetaNetX MNXR1430

9. Lysine 2,3-aminomutase (EC 5.4.3.2) (LYSAM)
   L-lysine <-> (3S)-3,6-Diaminohexanoate  (cytosol)
   Genes: Citrobacter_freundii_FDAARGOS_61__.RAST.CDS.569
   MetaNetX MNXR3345

10. lysine decarboxylase (LYSDC), EC 4.1.1.18
   H+ + L-lysine -> 1,5-Diaminopentane + CO2  (cytosol)
   Genes: Citrobacter_freundii_FDAARGOS_61__.RAST.CDS.74
   MetaNetX MNXR3346